A KEGG organism pathway
Organism: Paralysiella testudinis (Prokaryotes > Bacteria > Betaproteobacteria > Paralysiella)
Genes are placed on KEGG's reference pathway by orthology. The organism may not use every step.

## Reaction sequence 1 (genes listed for only part of it)
1. 5-Phospho-alpha-D-ribose 1-diphosphate <=> 1-(5-Phospho-D-ribosyl)-ATP. 1-(5-Phospho-D-ribosyl)-ATP + Diphosphate <=> ATP + 5-Phospho-alpha-D-ribose 1-diphosphate (R01071, EC 2.4.2.17). Catalysed by ATP phosphoribosyltransferase: JQU52_02565; ATP phosphoribosyltransferase regulatory subunit: JQU52_11655.
2. 1-(5-Phospho-D-ribosyl)-ATP => Phosphoribosyl-AMP. 1-(5-Phospho-D-ribosyl)-ATP + H2O <=> Phosphoribosyl-AMP + Diphosphate (R04035, EC 3.6.1.31). Catalysed by phosphoribosyl-ATP pyrophosphohydrolase: JQU52_02065.
3. Phosphoribosyl-AMP => 5-(5-Phospho-D-ribosylaminoformimino)-1-(5-phosphoribosyl)-imidazole-4-carboxamide. Phosphoribosyl-AMP + H2O <=> 5-(5-Phospho-D-ribosylaminoformimino)-1-(5-phosphoribosyl)-imidazole-4-carboxamide (R04037, EC 3.5.4.19). Catalysed by phosphoribosyl-AMP cyclohydrolase: hisI (JQU52_02070).
4. 5-(5-Phospho-D-ribosylaminoformimino)-1-(5-phosphoribosyl)-imidazole-4-carboxamide <=> N-(5'-Phospho-D-1'-ribulosylformimino)-5-amino-1-(5''-phospho-D-ribosyl)-4-imidazolecarboxamide (R04640, EC 5.3.1.16). Catalysed by phosphoribosylformimino-5-aminoimidazole carboxamide ribotide isomerase: hisA (JQU52_02085).
5. N-(5'-Phospho-D-1'-ribulosylformimino)-5-amino-1-(5''-phospho-D-ribosyl)-4-imidazolecarboxamide => D-erythro-1-(Imidazol-4-yl)glycerol 3-phosphate. N-(5'-Phospho-D-1'-ribulosylformimino)-5-amino-1-(5''-phospho-D-ribosyl)-4-imidazolecarboxamide + L-Glutamine <=> D-erythro-1-(Imidazol-4-yl)glycerol 3-phosphate + 1-(5'-Phosphoribosyl)-5-amino-4-imidazolecarboxamide + L-Glutamate (R04558, EC 4.3.2.10). Catalysed by imidazole glycerol-phosphate synthase subunit HisF: hisF (JQU52_02075); imidazole glycerol-phosphate synthase subunit HisH: hisH (JQU52_02090).
6. D-erythro-1-(Imidazol-4-yl)glycerol 3-phosphate => 3-(Imidazol-4-yl)-2-oxopropyl phosphate. D-erythro-1-(Imidazol-4-yl)glycerol 3-phosphate <=> 3-(Imidazol-4-yl)-2-oxopropyl phosphate + H2O (R03457, EC 4.2.1.19). Catalysed by imidazoleglycerol-phosphate dehydratase: hisB (JQU52_02135).
7. 3-(Imidazol-4-yl)-2-oxopropyl phosphate <=> L-Histidinol phosphate. L-Histidinol phosphate + 2-Oxoglutarate <=> 3-(Imidazol-4-yl)-2-oxopropyl phosphate + L-Glutamate (R03243, EC 2.6.1.9). Catalysed by histidinol-phosphate aminotransferase: JQU52_02140, JQU52_13920.
8. L-Histidinol phosphate => L-Histidinol. Reaction R03013. No gene is listed for this step.
9. L-Histidinol => L-Histidinal. L-Histidinol + NAD+ <=> L-Histidinal + NADH + H+ (R03012, EC 1.1.1.23). Catalysed by histidinol dehydrogenase: hisD (JQU52_02585).
10. L-Histidinal => L-Histidine. L-Histidinal + H2O + NAD+ <=> L-Histidine + NADH + H+ (R01163, EC 1.1.1.23). Catalysed by histidinol dehydrogenase: hisD.

This pathway is Histidine metabolism - Paralysiella testudinis.
KEGG pathway ptes00340
Class: Metabolism > Amino acid metabolism

## Modules complete in this genome
  Histidine biosynthesis, PRPP => histidine (M00026)
